One subsystem of Pantoea.stewartii_2_model (LanCong07/maize), a genome-scale metabolic model of Pantoea stewartii: 11 reactions and 2 genes.
The model file names no subsystems; reactions are grouped by the subsystem or pathway that their identifiers have in BiGG, VMH, KEGG or MetaCyc, so a group may be only a fragment of its pathway.

1. Chloramphenicol transport via TolC system
   Chloramphenicol [periplasm] + H+ [periplasm] → Chloramphenicol [extracellular space] + H+ [cytosol]
   Genes: bin2_fa_21 or bin2_fa_30

2. Doxorubicin transport via TolC system
   Doxorubicin [periplasm] + H+ [periplasm] → Doxorubicin [extracellular space] + H+ [cytosol]
   Genes: bin2_fa_21 or bin2_fa_30

3. Fusidic acid transport via TolC system
   Fusidic acid [periplasm] + H+ [periplasm] → Fusidic acid [extracellular space] + H+ [cytosol]
   Genes: bin2_fa_21 or bin2_fa_30

4. Tetracycline transport via TolC system
   H+ [periplasm] + Tetracycline [periplasm] → H+ [cytosol] + Tetracycline [extracellular space]
   Genes: bin2_fa_21 or bin2_fa_30

5. Novobiocin transport via diffusion (extracellular to periplasm)
   Novobiocin [extracellular space] ⇌ Novobiocin [periplasm]
   Genes: none (spontaneous)

6. Novobiocin transport via TolC system
   H+ [periplasm] + Novobiocin [periplasm] → H+ [cytosol] + Novobiocin [extracellular space]
   Genes: bin2_fa_21 or bin2_fa_30

Boundary reactions, extracellular space, both ways: Ampicillin; Creatinine; M-Xylene; P-methyltoluene; Toluene.

Subsystem: Transport, Outer Membrane